RNA biosynthesis > RNA polymerase II-dependent transcription > transcription co-activation > MEDIATOR complex > regulatory kinase module > component MED12
Ananas comosus, MapMan bin assignment (PLAZA 5.0)

Identifier: 15.3.4.4.4.1
Parent bin: RNA biosynthesis > RNA polymerase II-dependent transcription > transcription co-activation > MEDIATOR complex > regulatory kinase module

Genes assigned to this bin (1):
- LOC109714191 (mediator of RNA polymerase II transcription subunit 12)
